LPS core biosynthesis in Psychromonas ingrahamii 37

Class: Bacterial outer membrane biogenesis. Proteins placed by automatic annotation (unreviewed entries).

Member: lipid IVA 3-deoxy-D-manno-octulosonic acid transferase (EC 2.4.99.12). Genes: Ping_0332 (A1SRT3)
  lipid IVA (E. coli) + CMP-3-deoxy-beta-D-manno-octulosonate = alpha-Kdo-(2->6)-lipid IVA (E. coli) + CMP + H(+) [RHEA:28066]
Member: 3-deoxy-D-manno-octulosonic acid kinase (EC 2.7.1.166). Genes: kdkA (Ping_0330, A1SRT1)
  an alpha-Kdo-(2->6)-lipid IVA + ATP = a 4-O-phospho-alpha-Kdo-(2->6)-lipid IVA + ADP + H(+) [RHEA:74271]
